Organism: Cellulomonas shaoxiangyii. Proteins placed by automatic annotation (unreviewed entries).

Sub-pathway: L-threonine from L-aspartate
Step 1 of 5: aspartate kinase (EC 2.7.2.4). Genes: E5225_01760 (A0A4P7SFX0)
  L-aspartate + ATP = 4-phospho-L-aspartate + ADP [RHEA:23776]
Step 2 of 5: aspartate-semialdehyde dehydrogenase (EC 1.2.1.11). Genes: asd (E5225_01765, A0A4P7SEB2)
  L-aspartate 4-semialdehyde + phosphate + NADP(+) = 4-phospho-L-aspartate + NADPH + H(+) [RHEA:24284]
Step 3 of 5: homoserine dehydrogenase (EC 1.1.1.3). Genes: E5225_12735 (A0A4P7SLB8)
  L-homoserine + NAD(+) = L-aspartate 4-semialdehyde + NADH + H(+) [RHEA:15757]
  L-homoserine + NADP(+) = L-aspartate 4-semialdehyde + NADPH + H(+) [RHEA:15761]
Step 4 of 5: homoserine kinase (EC 2.7.1.39). Genes: thrB (E5225_12725, A0A4V1CMV8)
  L-homoserine + ATP = O-phospho-L-homoserine + ADP + H(+) [RHEA:13985]
Step 5 of 5: threonine synthase (EC 4.2.3.1). Genes: E5225_12730 (A0A4P7SM60)
  O-phospho-L-homoserine + H2O = L-threonine + phosphate [RHEA:10840]

Pathway: L-threonine biosynthesis (amino-acid biosynthesis) in Cellulomonas shaoxiangyii.
